Organism: Halcyon senegalensis. Proteins placed by automatic annotation (unreviewed entries).

Member: alpha-1,3-mannosyl-glycoprotein 2-beta-N-acetylglucosaminyltransferase (EC 2.4.1.101). Genes: Mgat1 (HALSEN_R15103, A0A851ZIZ8)
  N(4)-(alpha-D-Man-(1->3)-[alpha-D-Man-(1->3)-[alpha-D-Man-(1->6)]-alpha-D-Man-(1->6)]-beta-D-Man-(1->4)-beta-D-GlcNAc-(1->4)-beta-D-GlcNAc)-L-asparaginyl-[protein] (N-glucan mannose isomer 5A1,2) + UDP-N-acetyl-alpha-D-glucosamine = N(4)-{beta-D-GlcNAc-(1->2)-alpha-D-Man-(1->3)-[alpha-D-Man-(1->3)-[alpha-D-Man-(1->6)]-alpha-D-Man-(1->6)]-beta-D-Man-(1->4)-beta-D-GlcNAc-(1->4)-beta-D-GlcNAc}-L-asparaginyl-[protein] + UDP + H(+) [RHEA:11456]
Member: glycoprotein 6-alpha-L-fucosyltransferase (EC 2.4.1.68). Genes: Fut8 (HALSEN_R11745, A0A851Z7A2)
  N(4)-{beta-D-GlcNAc-(1->2)-alpha-D-Man-(1->3)-[beta-D-GlcNAc-(1->2)-alpha-D-Man-(1->6)]-beta-D-Man-(1->4)-beta-D-GlcNAc-(1->4)-beta-D-GlcNAc}-L-asparaginyl-[protein] + GDP-beta-L-fucose = an N(4)-{beta-D-GlcNAc-(1->2)-alpha-D-Man-(1->3)-[beta-D-GlcNAc-(1->2)-alpha-D-Man-(1->6)]-beta-D-Man-(1->4)-beta-D-GlcNAc-(1->4)-[alpha-L-Fuc-(1->6)]-beta-D-GlcNAc}-L-asparaginyl-[protein] + GDP + H(+) [RHEA:12985]
Member: UDP-N-acetylglucosamine--dolichyl-phosphate N-acetylglucosaminephosphotransferase (EC 2.7.8.15). Genes: Dpagt1 (HALSEN_R11333, A0A851Z456)
  a di-trans,poly-cis-dolichyl phosphate + UDP-N-acetyl-alpha-D-glucosamine = an N-acetyl-alpha-D-glucosaminyl-diphospho-di-trans,poly-cis-dolichol + UMP [RHEA:13289]
Member: dolichyldiphosphatase (EC 3.6.1.43). Genes: Dolpp1 (HALSEN_R05705, A0A851Y4P1)
  a di-trans,poly-cis-dolichyl diphosphate + H2O = a di-trans,poly-cis-dolichyl phosphate + phosphate + H(+) [RHEA:14385]
Member: N-acetylgalactosaminide beta-1,3-galactosyltransferase (EC 2.4.1.122). Genes: C1galt1 (HALSEN_R09869, A0A851YRA6), C1galt1a (HALSEN_R02893, A0A851ZCJ1)
  an N-acetyl-alpha-D-galactosaminyl derivative + UDP-alpha-D-galactose = a beta-D-galactosyl-(1->3)-N-acetyl-alpha-D-galactosaminyl derivative + UDP + H(+) [RHEA:15621]
Member: alpha-1,6-mannosyl-glycoprotein 6-beta-N-acetylglucosaminyltransferase (EC 2.4.1.155). Genes: Mgat5 (HALSEN_R03635, A0A851YIP3), Mgat5b (HALSEN_R09643, A0A851ZA11)
  N(4)-{beta-D-GlcNAc-(1->2)-[beta-D-GlcNAc-(1->4)]-alpha-D-Man-(1->3)-[beta-D-GlcNAc-(1->2)-alpha-D-Man-(1->6)]-beta-D-Man-(1->4)-beta-D-GlcNAc-(1->4)-beta-D-GlcNAc}-L-asparaginyl-[protein] + UDP-N-acetyl-alpha-D-glucosamine = N(4)-{beta-D-GlcNAc-(1->2)-[beta-D-GlcNAc-(1->4)]-alpha-D-Man-(1->3)-[beta-D-GlcNAc-(1->2)-[beta-D-GlcNAc-(1->6)]-alpha-D-Man-(1->6)]-beta-D-Man-(1->4)-beta-D-GlcNAc-(1->4)-beta-D-GlcNAc}-L-asparaginyl-[protein] + UDP + H(+) [RHEA:16921]
Member: dolichyl-phosphate-mannose--protein mannosyltransferase (EC 2.4.1.109). Genes: Pomt1 (HALSEN_R05769, A0A851Y659)
  a di-trans,poly-cis-dolichyl beta-D-mannosyl phosphate + L-seryl-[protein] = 3-O-(alpha-D-mannosyl)-L-seryl-[protein] + a di-trans,poly-cis-dolichyl phosphate + H(+) [RHEA:17377]
  a di-trans,poly-cis-dolichyl beta-D-mannosyl phosphate + L-threonyl-[protein] = 3-O-(alpha-D-mannosyl)-L-threonyl-[protein] + a di-trans,poly-cis-dolichyl phosphate + H(+) [RHEA:53396]
Member: N-acetyllactosamine synthase (EC 2.4.1.90). Genes: B4galt4 (HALSEN_R07463, A0A851YH09), B4galt2 (HALSEN_R09511, A0A851Z7I7), B4galt1 (HALSEN_R12956, A0A851Z880)
  N-acetyl-D-glucosamine + UDP-alpha-D-galactose = beta-D-galactosyl-(1->4)-N-acetyl-D-glucosamine + UDP + H(+) [RHEA:17745]
Member: N-acetyllactosamine synthase (EC 2.4.1.90); neolactotriaosylceramide beta-1,4-galactosyltransferase (EC 2.4.1.275); beta-N-acetylglucosaminylglycopeptide beta-1,4-galactosyltransferase (EC 2.4.1.38). Genes: B4galt3_1 (HALSEN_R10362, A0A851ZBE0)
  N-acetyl-D-glucosamine + UDP-alpha-D-galactose = beta-D-galactosyl-(1->4)-N-acetyl-D-glucosamine + UDP + H(+) [RHEA:17745]
  a beta-D-GlcNAc-(1->3)-beta-D-Gal-(1->4)-beta-D-Glc-(1<->1)-Cer(d18:1(4E)) + UDP-alpha-D-galactose = a neolactoside nLc4Cer(d18:1(4E)) + UDP + H(+) [RHEA:31499]
  an N-acetyl-beta-D-glucosaminyl derivative + UDP-alpha-D-galactose = a beta-D-galactosyl-(1->4)-N-acetyl-beta-D-glucosaminyl derivative + UDP + H(+) [RHEA:22932]
  a beta-D-glucosylceramide + UDP-alpha-D-galactose = a beta-D-galactosyl-(1->4)-beta-D-glucosyl-(1<->1)-ceramide + UDP + H(+) [RHEA:62552]
  a neolactoside IV(3)-beta-GlcNAc-nLc4Cer + UDP-alpha-D-galactose = a neolactoside nLc6Cer + UDP + H(+) [RHEA:62548]
Member: dolichyl-phosphate beta-D-mannosyltransferase (EC 2.4.1.83). Genes: Dpm1 (HALSEN_R00052, A0A851Y5G7)
  a di-trans,poly-cis-dolichyl phosphate + GDP-alpha-D-mannose = a di-trans,poly-cis-dolichyl beta-D-mannosyl phosphate + GDP [RHEA:21184]
Member: dolichyl-diphosphooligosaccharide--protein glycotransferase (EC 2.4.99.18). Genes: Stt3b (HALSEN_R03796, A0A851Z3A4), Stt3a (HALSEN_R02661, A0A851Z565)
  a di-trans,poly-cis-dolichyl diphosphooligosaccharide + L-asparaginyl-[protein] = N(4)-(oligosaccharide-(1->4)-N-acetyl-beta-D-glucosaminyl-(1->4)-N-acetyl-beta-D-glucosaminyl)-L-asparaginyl-[protein] + a di-trans,poly-cis-dolichyl diphosphate + H(+) [RHEA:22980]
Member: galactosylgalactosylxylosylprotein 3-beta-glucuronosyltransferase (EC 2.4.1.135). Genes: B3gat1_0 (HALSEN_R06155, A0A851YH18), B3gat1_1 (HALSEN_R03500, A0A851YPB6), B3gat2 (HALSEN_R02619, A0A851YYF0)
  3-O-(beta-D-galactosyl-(1->3)-beta-D-galactosyl-(1->4)-beta-D-xylosyl)-L-seryl-[protein] + UDP-alpha-D-glucuronate = 3-O-(beta-D-GlcA-(1->3)-beta-D-Gal-(1->3)-beta-D-Gal-(1->4)-beta-D-Xyl)-L-seryl-[protein] + UDP + H(+) [RHEA:24168]
Member: GDP-Man:Man1GlcNAc2-PP-dolichol alpha-1,3-mannosyltransferase (EC 2.4.1.132); GDP-Man:Man2GlcNAc2-PP-dolichol alpha-1,6-mannosyltransferase (EC 2.4.1.257). Genes: Alg2 (HALSEN_R08615, A0A851ZI37)
  a beta-D-Man-(1->4)-beta-D-GlcNAc-(1->4)-alpha-D-GlcNAc-diphospho-di-trans,poly-cis-dolichol + GDP-alpha-D-mannose = an alpha-D-Man-(1->3)-beta-D-Man-(1->4)-beta-D-GlcNAc-(1->4)-alpha-D-GlcNAc-diphospho-di-trans,poly-cis-dolichol + GDP + H(+) [RHEA:29515]
  an alpha-D-Man-(1->3)-beta-D-Man-(1->4)-beta-D-GlcNAc-(1->4)-alpha-D-GlcNAc-diphospho-di-trans,poly-cis-dolichol + GDP-alpha-D-mannose = an alpha-D-Man-(1->3)-[alpha-D-Man-(1->6)]-beta-D-Man-(1->4)-beta-D-GlcNAc-(1->4)-alpha-D-GlcNAc-diphospho-di-trans,poly-cis-dolichol + GDP + H(+) [RHEA:29519]
  an alpha-D-Man-(1->6)-beta-D-Man-(1->4)-beta-D-GlcNAc-(1->4)-alpha-D-GlcNAc-diphospho-di-trans,poly-cis-dolichol + GDP-alpha-D-mannose = an alpha-D-Man-(1->3)-[alpha-D-Man-(1->6)]-beta-D-Man-(1->4)-beta-D-GlcNAc-(1->4)-alpha-D-GlcNAc-diphospho-di-trans,poly-cis-dolichol + GDP + H(+) [RHEA:79027]
  a beta-D-Man-(1->4)-beta-D-GlcNAc-(1->4)-alpha-D-GlcNAc-diphospho-di-trans,poly-cis-dolichol + GDP-alpha-D-mannose = an alpha-D-Man-(1->6)-beta-D-Man-(1->4)-beta-D-GlcNAc-(1->4)-alpha-D-GlcNAc-diphospho-di-trans,poly-cis-dolichol + GDP + H(+) [RHEA:79023]
Member: GDP-Man:Man3GlcNAc2-PP-dolichol alpha-1,2-mannosyltransferase (EC 2.4.1.131). Genes: Alg11 (HALSEN_R02457, A0A851YUH2)
  an alpha-D-Man-(1->3)-[alpha-D-Man-(1->6)]-beta-D-Man-(1->4)-beta-D-GlcNAc-(1->4)-alpha-D-GlcNAc-diphospho-di-trans,poly-cis-dolichol + 2 GDP-alpha-D-mannose = an alpha-D-Man-(1->2)-alpha-D-Man-(1->2)-alpha-D-Man-(1->3)-[alpha-D-Man-(1->6)]-beta-D-Man-(1->4)-beta-D-GlcNAc-(1->4)-alpha-D-GlcNAc-diphospho-di-trans,poly-cis-dolichol + 2 GDP + 2 H(+) [RHEA:29523]
Member: dolichyl-P-Man:Man5GlcNAc2-PP-dolichol alpha-1,3-mannosyltransferase (EC 2.4.1.258). Genes: Alg3 (HALSEN_R12723, A0A851Z6S6)
  an alpha-D-Man-(1->2)-alpha-D-Man-(1->2)-alpha-D-Man-(1->3)-[alpha-D-Man-(1->6)]-beta-D-Man-(1->4)-beta-D-GlcNAc-(1->4)-alpha-D-GlcNAc-diphospho-di-trans,poly-cis-dolichol + a di-trans,poly-cis-dolichyl beta-D-mannosyl phosphate = an alpha-D-Man-(1->2)-alpha-D-Man-(1->2)-alpha-D-Man-(1->3)-[alpha-D-Man-(1->3)-alpha-D-Man-(1->6)]-beta-D-Man-(1->4)-beta-D-GlcNAc-(1->4)-alpha-D-GlcNAc-diphospho-di-trans,poly-cis-dolichol + a di-trans,poly-cis-dolichyl phosphate + H(+) [RHEA:29527]
Member: dolichyl-P-Man:Man7GlcNAc2-PP-dolichol alpha-1,6-mannosyltransferase (EC 2.4.1.260). Genes: Alg12 (HALSEN_R03192, A0A851Z4B9)
  an alpha-D-Man-(1->2)-alpha-D-Man-(1->2)-alpha-D-Man-(1->3)-[alpha-D-Man-(1->2)-alpha-D-Man-(1->3)-alpha-D-Man-(1->6)]-beta-D-Man-(1->4)-beta-D-GlcNAc-(1->4)-alpha-D-GlcNAc-diphospho-di-trans,poly-cis-dolichol + a di-trans,poly-cis-dolichyl beta-D-mannosyl phosphate = an alpha-D-Man-(1->2)-alpha-D-Man-(1->2)-alpha-D-Man-(1->3)-[alpha-D-Man-(1->2)-alpha-D-Man-(1->3)-[alpha-D-Man-(1->6)]-alpha-D-Man-(1->6)]-beta-D-Man-(1->4)-beta-D-GlcNAc-(1->4)-alpha-D-GlcNAc-diphospho-di-trans,poly-cis-dolichol + a di-trans,poly-cis-dolichyl phosphate + H(+) [RHEA:29535]
Member: glucosylceramide beta-1,4-galactosyltransferase (EC 2.4.1.274). Genes: B4galt5 (HALSEN_R00051, A0A851YHL7), B4galt6 (HALSEN_R03041, A0A851YL70)
  a beta-D-glucosyl-(1<->1')-N-acylsphing-4-enine + UDP-alpha-D-galactose = a beta-D-Gal-(1->4)-beta-D-Glc-(1<->1)-Cer(d18:1(4E)) + UDP + H(+) [RHEA:31495]
Member: protein O-mannose beta-1,4-N-acetylglucosaminyltransferase (EC 2.4.1.312). Genes: Pomgnt2 (HALSEN_R07103, A0A851ZJB4)
  3-O-(alpha-D-mannosyl)-L-threonyl-[protein] + UDP-N-acetyl-alpha-D-glucosamine = 3-O-(N-acetyl-beta-D-glucosaminyl-(1->4)-alpha-D-mannosyl)-L-threonyl-[protein] + UDP + H(+) [RHEA:37663]
Member: polypeptide N-acetylgalactosaminyltransferase (EC 2.4.1.41). Genes: Galnt10 (HALSEN_R07326, A0A851YDG6), Galnt3 (HALSEN_R01542, A0A851YF66), Galnt16 (HALSEN_R03359, A0A851YJI9), Galnt14 (HALSEN_R12113, A0A851YLU8), Galnt2 (HALSEN_R13943, A0A851YPD3), Galntl6 (HALSEN_R11712, A0A851YPZ9), Galnt7 (HALSEN_R11715, A0A851YSW8), Galnt6 (HALSEN_R11686, A0A851Z7N6), Galnt11 (HALSEN_R01153, A0A851ZGU9)
  L-threonyl-[protein] + UDP-N-acetyl-alpha-D-galactosamine = a 3-O-[N-acetyl-alpha-D-galactosaminyl]-L-threonyl-[protein] + UDP + H(+) [RHEA:52424]
  L-seryl-[protein] + UDP-N-acetyl-alpha-D-galactosamine = a 3-O-[N-acetyl-alpha-D-galactosaminyl]-L-seryl-[protein] + UDP + H(+) [RHEA:23956]
Member: ditrans,polycis-polyprenyl diphosphate synthase [(2E,6E)-farnesyl diphosphate specific] (EC 2.5.1.87). Genes: Nus1 (HALSEN_R12197, A0A851YWE6)
  n isopentenyl diphosphate + (2E,6E)-farnesyl diphosphate = a di-trans,poly-cis-polyprenyl diphosphate + n diphosphate [RHEA:53008]
Member: D-ribitol-5-phosphate cytidylyltransferase (EC 2.7.7.40). Genes: Ispd (HALSEN_R06835, A0A851YKS0)
  D-ribose 5-phosphate + CTP + H(+) = CDP-D-ribose + diphosphate [RHEA:53872]
  D-ribitol 5-phosphate + CTP + H(+) = CDP-L-ribitol + diphosphate [RHEA:12456]
  D-ribulose 5-phosphate + CTP + H(+) = CDP-D-ribulose + diphosphate [RHEA:53612]
Member. Genes: Pomgnt1 (HALSEN_R13633, A0A851YVU7)
  3-O-(alpha-D-mannosyl)-L-threonyl-[protein] + UDP-N-acetyl-alpha-D-glucosamine = 3-O-(N-acetyl-beta-D-glucosaminyl-(1->2)-alpha-D-mannosyl)-L-threonyl-[protein] + UDP + H(+) [RHEA:54128]
Member. Genes: Fut7 (HALSEN_R05112, A0A851ZFB2)
  an N-acetyl-alpha-neuraminyl-(2->3)-beta-D-galactosyl-(1->4)-N-acetyl-beta-D-glucosaminyl derivative + GDP-beta-L-fucose = an alpha-Neu5Ac-(2->3)-beta-D-Gal-(1->4)-[alpha-L-Fuc-(1->3)]-beta-D-GlcNAc derivative + GDP + H(+) [RHEA:56076]
Member: 4-galactosyl-N-acetylglucosaminide 3-alpha-L-fucosyltransferase (EC 2.4.1.152); 3-galactosyl-N-acetylglucosaminide 4-alpha-L-fucosyltransferase (EC 2.4.1.65). Genes: Fut3 (HALSEN_R08568, A0A851Z8I2)
  an N-acetyl-alpha-neuraminyl-(2->3)-beta-D-galactosyl-(1->4)-N-acetyl-beta-D-glucosaminyl derivative + GDP-beta-L-fucose = an alpha-Neu5Ac-(2->3)-beta-D-Gal-(1->4)-[alpha-L-Fuc-(1->3)]-beta-D-GlcNAc derivative + GDP + H(+) [RHEA:56076]
  a beta-D-galactosyl-(1->4)-N-acetyl-beta-D-glucosaminyl derivative + GDP-beta-L-fucose = a beta-D-galactosyl-(1->4)-[alpha-L-fucosyl-(1->3)]-N-acetyl-beta-D-glucosaminyl derivative + GDP + H(+) [RHEA:14257]
  an alpha-Neu5Ac-(2->3)-beta-D-Gal-(1->4)-beta-D-GlcNAc-(1->3)-beta-D-Gal-(1->4)-[alpha-L-Fuc-(1->3)]-beta-D-GlcNAc derivative + GDP-beta-L-fucose = an alpha-Neu5Ac-(2->3)-beta-D-Gal-(1->4)-[alpha-L-Fuc-(1->3)]-beta-D-GlcNAc-(1->3)-beta-D-Gal-(1->4)-[alpha-L-Fuc-(1->3)]-beta-D-GlcNAc derivative + GDP + H(+) [RHEA:52864]
  beta-D-galactosyl-(1->4)-N-acetyl-D-glucosamine + GDP-beta-L-fucose = beta-D-galactosyl-(1->4)-[alpha-L-fucosyl-(1->3)]-N-acetyl-D-glucosamine + GDP + H(+) [RHEA:62824]
  a beta-D-galactosyl-(1->3)-N-acetyl-beta-D-glucosaminyl derivative + GDP-beta-L-fucose = a beta-D-galactosyl-(1->3)-[alpha-L-fucosyl-(1->4)]-N-acetyl-beta-D-glucosaminyl derivative + GDP + H(+) [RHEA:23628]
  an alpha-Neu5Ac-(2->3)-beta-D-Gal-(1->3)-D-GlcNAc derivative + GDP-beta-L-fucose = an alpha-Neu5Ac-(2->3)-beta-D-Gal-(1->3)-[alpha-L-Fuc-(1->4)]-beta-D-GlcNAc derivative + GDP + H(+) [RHEA:62904]
Member: 4-galactosyl-N-acetylglucosaminide 3-alpha-L-fucosyltransferase (EC 2.4.1.152). Genes: Fut9 (HALSEN_R14915, A0A851Z659)
  an N-acetyl-alpha-neuraminyl-(2->3)-beta-D-galactosyl-(1->4)-N-acetyl-beta-D-glucosaminyl derivative + GDP-beta-L-fucose = an alpha-Neu5Ac-(2->3)-beta-D-Gal-(1->4)-[alpha-L-Fuc-(1->3)]-beta-D-GlcNAc derivative + GDP + H(+) [RHEA:56076]
  a beta-D-galactosyl-(1->4)-N-acetyl-beta-D-glucosaminyl derivative + GDP-beta-L-fucose = a beta-D-galactosyl-(1->4)-[alpha-L-fucosyl-(1->3)]-N-acetyl-beta-D-glucosaminyl derivative + GDP + H(+) [RHEA:14257]
  an alpha-Neu5Ac-(2->3)-beta-D-Gal-(1->4)-beta-D-GlcNAc-(1->3)-beta-D-Gal-(1->4)-beta-D-GlcNAc derivative + GDP-beta-L-fucose = an alpha-Neu5Ac-(2->3)-beta-D-Gal-(1->4)-beta-D-GlcNAc-(1->3)-beta-D-Gal-(1->4)-[alpha-L-Fuc-(1->3)]-beta-D-GlcNAc derivative + GDP + H(+) [RHEA:68044]
  a neolactoside nLc4Cer + GDP-beta-L-fucose = a neolactoside III(3)-alpha-Fuc-nLc4Cer + GDP + H(+) [RHEA:48376]
  an alpha-L-Fuc-(1->2)-beta-D-Gal-(1->4)-beta-D-GlcNAc derivative + GDP-beta-L-fucose = an alpha-L-Fuc-(1->2)-beta-D-Gal-(1->4)-[alpha-L-Fuc-(1->3)]-beta-D-GlcNAc derivative + GDP + H(+) [RHEA:77191]
  beta-D-Gal-(1->4)-beta-D-GlcNAc-(1->3)-beta-D-Gal-(1->4)-D-Glc + GDP-beta-L-fucose = beta-D-Gal-(1->4)-[alpha-L-Fuc-(1->3)]-beta-D-GlcNAc-(1->3)-beta-D-Gal-(1->4)-D-Glc + GDP + H(+) [RHEA:77187]
  alpha-N-glycoloylneuraminosyl-(2->3)-beta-D-galactosyl-(1->4)-N-acetyl-beta-D-glucosaminyl-(1->3)-beta-D-galactosyl-(1->4)-N-acetyl-beta-D-glucosaminyl-(1->3)-beta-D-galactosyl-(1->4)-beta-D-glucosyl-(1<->1')-ceramide + GDP-beta-L-fucose = alpha-N-glycoloylneuraminosyl-(2->3)-beta-D-galactosyl-(1->4)-N-acetyl-beta-D-glucosaminyl-(1->3)-beta-D-galactosyl-(1->4)-[alpha-L-fucosyl-(1->3)]-N-acetyl-beta-D-glucosaminyl-(1->3)-beta-D-galactosyl-(1->4)-beta-D-glucosyl-(1<->1')-ceramide + GDP + H(+) [RHEA:48388]
  alpha-D-galactosyl-(1->3)-beta-D-galactosyl-(1->4)-N-acetyl-beta-D-glucosaminyl-(1->3)-beta-D-galactosyl-(1->4)-beta-D-glucosyl-(1<->1')-ceramide + GDP-beta-L-fucose = a neolactoside IV(3)-alpha-Gal,III(3)-alpha-Fuc-nLc4Cer + GDP + H(+) [RHEA:48380]
Member: 4-galactosyl-N-acetylglucosaminide 3-alpha-L-fucosyltransferase (EC 2.4.1.152). Genes: Fut4 (HALSEN_R14100, A0A851Z2N9)
  an N-acetyl-alpha-neuraminyl-(2->3)-beta-D-galactosyl-(1->4)-N-acetyl-beta-D-glucosaminyl derivative + GDP-beta-L-fucose = an alpha-Neu5Ac-(2->3)-beta-D-Gal-(1->4)-[alpha-L-Fuc-(1->3)]-beta-D-GlcNAc derivative + GDP + H(+) [RHEA:56076]
  a beta-D-galactosyl-(1->4)-N-acetyl-beta-D-glucosaminyl derivative + GDP-beta-L-fucose = a beta-D-galactosyl-(1->4)-[alpha-L-fucosyl-(1->3)]-N-acetyl-beta-D-glucosaminyl derivative + GDP + H(+) [RHEA:14257]
  an alpha-Neu5Ac-(2->3)-beta-D-Gal-(1->4)-beta-D-GlcNAc-(1->3)-beta-D-Gal-(1->4)-beta-D-GlcNAc derivative + GDP-beta-L-fucose = an alpha-Neu5Ac-(2->3)-beta-D-Gal-(1->4)-beta-D-GlcNAc-(1->3)-beta-D-Gal-(1->4)-[alpha-L-Fuc-(1->3)]-beta-D-GlcNAc derivative + GDP + H(+) [RHEA:68044]
  an alpha-Neu5Ac-(2->3)-beta-D-Gal-(1->4)-beta-D-GlcNAc6S derivative + GDP-beta-L-fucose = an alpha-Neu5Ac-(2->3)-beta-D-Gal-(1->4)-[alpha-L-Fuc-(1->3)]-beta-D-GlcNAc6S derivative + GDP + H(+) [RHEA:62004]
Member: peptide-O-fucosyltransferase (EC 2.4.1.221). Genes: Fut11 (HALSEN_R08864, A0A851Y7P5), Fut10 (HALSEN_R07157, A0A851Z4Q8), Pofut1 (HALSEN_R09564, A0A851Z6B0)
  L-seryl-[protein] + GDP-beta-L-fucose = 3-O-(alpha-L-fucosyl)-L-seryl-[protein] + GDP + H(+) [RHEA:63644]
  L-threonyl-[protein] + GDP-beta-L-fucose = 3-O-(alpha-L-fucosyl)-L-threonyl-[protein] + GDP + H(+) [RHEA:70491]
Member: polyprenal reductase (EC 1.3.1.94); 3-oxo-5alpha-steroid 4-dehydrogenase (NADP(+)) (EC 1.3.1.22). Genes: Srd5a3 (HALSEN_R11985, A0A851YCJ9)
  a di-trans,poly-cis-dolichal + NADP(+) = a di-trans,poly-cis-polyprenal + NADPH + H(+) [RHEA:80727]
  17beta-hydroxy-5alpha-androstan-3-one + NADP(+) = testosterone + NADPH + H(+) [RHEA:50820]
  a 3-oxo-5alpha-steroid + NADP(+) = a 3-oxo-Delta(4)-steroid + NADPH + H(+) [RHEA:54384]
  androst-4-ene-3,17-dione + NADPH + H(+) = 5alpha-androstan-3,17-dione + NADP(+) [RHEA:50816]
Other members. Genes: Ext1 (HALSEN_R06360, A0A851YBF2), Dpm2 (HALSEN_R05749, A0A851YEG9), Tusc3 (HALSEN_R11981, A0A851YFN1), Rpn2 (HALSEN_R05833, A0A851YHQ5), Ostc (HALSEN_R10666, A0A851YIH0), B4galt3_0 (HALSEN_R06154, A0A851YLI7), Tmtc4 (HALSEN_R12840, A0A851YLY6), Galnt9 (HALSEN_R04581, A0A851YS04), Pomt2 (HALSEN_R01747, A0A851YT82), Rpn1 (HALSEN_R11321, A0A851YTB8), Galnt17 (HALSEN_R02542, A0A851YUR6), Ogt (HALSEN_R10969, A0A851YY50), Galnt4 (HALSEN_R15044, A0A851YZ11), Tmtc1 (HALSEN_R03013, A0A851Z0B2), Galnt8 (HALSEN_R14839, A0A851Z108), Magt1 (HALSEN_R14361, A0A851Z563), Ddost (HALSEN_R11284, A0A851Z5W3), Alg9 (HALSEN_R06549, A0A851Z7S6), Alg8 (HALSEN_R05321, A0A851Z9P9), Galnt13 (HALSEN_R10303, A0A851Z9V9), Ext1c (HALSEN_R02168, A0A851ZAK1), Dpm3 (HALSEN_R14868, A0A851ZIJ1), Tmtc2 (HALSEN_R07138, A0A851ZRB6), Dad1 (HALSEN_R08725, A0A851ZW04)

Pathway: protein glycosylation (protein modification) in Halcyon senegalensis.
